One subsystem of 2213046.3 (emmamglass/ProbioticsAndWomensHealth), a genome-scale metabolic model of Robertkochia solimangrovi: 8 reactions and 12 genes.
The model file names no subsystems; reactions are grouped by the subsystem or pathway that their identifiers have in BiGG, VMH, KEGG or MetaCyc, so a group may be only a fragment of its pathway.
The model names genes by KEGG entries, such as fla:SY85_10425. These are probably homologs, not this organism's own genes.

- trans-4-Carboxymethylenebut-2-en-4-olide + H2O <-> Maleylacetate + H+ in the cytosol. 4-carboxymethylenebut-2-en-4-olide lactonohydrolase (EC 3.1.1.45), encoded by fla:SY85_10425 or bop:AXW83_24190 or cthe:Chro_5363 or ebh:BSEPE_0974 or srub:C2R22_03425 or dpg:DESPIGER_0862 or mtai:Mtai_v1c03880.
- 4-Carboxymethylenebut-2-en-4-olide + H2O <-> H+ + Maleylacetate in the cytosol. 4-Carboxymethylenebut-2-en-4-olide lactonohydrolase (EC 3.1.1.45), encoded by fla:SY85_10425 or bop:AXW83_24190 or cthe:Chro_5363 or ebh:BSEPE_0974 or srub:C2R22_03425 or dpg:DESPIGER_0862 or mtai:Mtai_v1c03880.
- 2,5-Dichloro-carboxymethylenebut-2-en-4-olide + H2O -> 2,5-Dichloro-4-oxohex-2-enedioate + H+ in the cytosol. 4-carboxymethylenebut-2-en-4-olide lactonohydrolase (EC 3.1.1.45), encoded by fla:SY85_10425 or bop:AXW83_24190 or cthe:Chro_5363 or ebh:BSEPE_0974 or srub:C2R22_03425 or dpg:DESPIGER_0862 or mtai:Mtai_v1c03880.
- 2,3,5-Trichlorodienelactone + H2O -> 2,3,5-Trichloromaleylacetate + H+ in the cytosol. 2,3,5-trichlorodienelactone lactonohydrolase (EC 3.1.1.45), encoded by fla:SY85_10425 or bop:AXW83_24190 or cthe:Chro_5363 or ebh:BSEPE_0974 or srub:C2R22_03425 or dpg:DESPIGER_0862 or mtai:Mtai_v1c03880.
- H2O + Chloroacetic acid <-> Glycolate + H+ + Cl- in the cytosol. Chloroacetic acid halidohydrolase (EC 3.8.1.2, 3.8.1.3), encoded by mff:MFFC18_14860 or fnk:E1750_14430 or fpc:FPSM_02264.
- 3-Chloro-cis,cis-muconate + H+ <-> Protoanemonin + CO2 + Cl- in the cytosol. rxn03691 (EC 5.5.1.1), encoded by rjg:CCGE525_23665.
- Protoanemonin + H2O <-> cis-Acetylacrylate + H+ in the cytosol. Protoanemonin lactonohydrolase (EC 3.1.1.45), encoded by fla:SY85_10425 or bop:AXW83_24190 or cthe:Chro_5363 or ebh:BSEPE_0974 or srub:C2R22_03425 or dpg:DESPIGER_0862 or mtai:Mtai_v1c03880.
- 4-Chlorocatechol + O2 -> 5-Chloro-2-hydroxymuconic semialdehyde + H+ in the cytosol. rxn03706 (EC 1.13.11.2), encoded by sdj:NCTC13534_00262.

Subsystem: Chlorocyclohexane and chlorobenzene degradation